XMP biosynthesis via de novo pathway in Capitella teleta

Class: Purine metabolism. Proteins placed by automatic annotation (unreviewed entries).

Sub-pathway: XMP from IMP
Step 1 of 1: IMP dehydrogenase (EC 1.1.1.205). Genes: CapteG173337 (R7U013)
  IMP + NAD(+) + H2O = XMP + NADH + H(+) [RHEA:11708]
